Receptor: TIGIT
Organism: Macaca mulatta

Ligands in cell-cell communication lists:
1. NECTIN2: listed by ConnectomeDB2025; inferred from the human pair; PMID 19815499, 28515320, 37542773
2. NECTIN4: listed by ConnectomeDB2025; inferred from the human pair; PMID 32503945, 37542773
3. PVR: listed by ConnectomeDB2025; inferred from the human pair; PMID 19815499, 24658051